Vesicle trafficking > post-Golgi trafficking > target membrane fusion > membrane fusion complexes > Qb-type SNARE components > membrin-group component
Phyllostachys edulis, MapMan bin assignment (PLAZA 5.0)

Identifier: 22.3.5.1.2.2
Parent bin: Vesicle trafficking > post-Golgi trafficking > target membrane fusion > membrane fusion complexes > Qb-type SNARE components

Genes assigned to this bin (2):
- PH02Gene31566
- PH02Gene47935
